Organism: Kaistia hirudinis. Proteins placed by automatic annotation (unreviewed entries).

Other members. Genes: acpP (GGR25_001916, A0A840APD0)

Pathway: KDO(2)-lipid A biosynthesis (glycolipid biosynthesis) in Kaistia hirudinis.
